Organism: Marinobacter guineae. Proteins placed by automatic annotation (unreviewed entries).

Member: 6-carboxytetrahydropterin synthase (EC 4.1.2.50). Genes: CLH62_01985 (A0A2G1VHX4), CLH62_03250 (A0A2G1VIQ5)
  7,8-dihydroneopterin 3'-triphosphate + H2O = 6-carboxy-5,6,7,8-tetrahydropterin + triphosphate + acetaldehyde + 2 H(+) [RHEA:27966]
Member: 7-carboxy-7-deazaguanine synthase (EC 4.3.99.3). Genes: queE (CLH62_10935, A0A2G1VDN7)
  6-carboxy-5,6,7,8-tetrahydropterin + H(+) = 7-carboxy-7-carbaguanine + NH4(+) [RHEA:27974]
Member: 7-cyano-7-deazaguanine synthase (EC 6.3.4.20). Genes: queC (CLH62_10940, A0A2G1VDW5)
  7-carboxy-7-carbaguanine + NH4(+) + 2 ATP = 7-cyano-7-carbaguanine + 2 AMP + 2 diphosphate + 2 H(+) [RHEA:27982]

Pathway: 7-cyano-7-deazaguanine biosynthesis (purine metabolism) in Marinobacter guineae.
